Pathway: Thiamine metabolism - Sideroxyarcus emersonii
KEGG pathway seme00730
Organism: Sideroxyarcus emersonii (Prokaryotes > Bacteria > Betaproteobacteria > Sideroxyarcus)
The steps and any description are KEGG's general ones. This genome's genes are matched to them by orthology.
Class: Metabolism > Metabolism of cofactors and vitamins

[Thiamine biosynthesis, prokaryotes, AIR (+ DXP/glycine) => TMP/TPP (module M00895, partly present)]
1) Sulfur-carrier protein => Adenylyl-[sulfur-carrier protein]. Reaction R07459. No gene is listed for this step.
2) Adenylyl-[sulfur-carrier protein] => Thiocarboxy-[sulfur-carrier protein]. Reaction R07461. No gene is listed for this step.
3) New starting compound: Glycine => Iminoglycine. Glycine + Oxygen <=> Iminoglycine + Hydrogen peroxide (R07463, EC 1.4.3.19). Catalysed by glycine oxidase: MIZ01_1836.
4) 1-Deoxy-D-xylulose 5-phosphate + Iminoglycine + Thiocarboxy-[sulfur-carrier protein] => 2-[(2R,5Z)-2-Carboxy-4-methylthiazol-5(2H)-ylidene]ethyl phosphate. 1-Deoxy-D-xylulose 5-phosphate + Iminoglycine + Thiocarboxy-[sulfur-carrier protein] <=> 2-[(2R,5Z)-2-Carboxy-4-methylthiazol-5(2H)-ylidene]ethyl phosphate + Sulfur-carrier protein + 2 H2O (R10247, EC 2.8.1.10). Catalysed by thiazole synthase: MIZ01_0307.
5) 2-[(2R,5Z)-2-Carboxy-4-methylthiazol-5(2H)-ylidene]ethyl phosphate => 2-(2-Carboxy-4-methylthiazol-5-yl)ethyl phosphate. Reaction R09977. No gene is listed for this step.
6) New starting compound: Aminoimidazole ribotide => 4-Amino-2-methyl-5-(phosphooxymethyl)pyrimidine. Aminoimidazole ribotide + S-Adenosyl-L-methionine <=> 4-Amino-2-methyl-5-(phosphooxymethyl)pyrimidine + 5'-Deoxyadenosine + L-Methionine + Formate + CO (R03472, EC 4.1.99.17). Catalysed by phosphomethylpyrimidine synthase: MIZ01_2653.
7) 4-Amino-2-methyl-5-(phosphooxymethyl)pyrimidine => 4-Amino-5-hydroxymethyl-2-methylpyrimidine diphosphate. ATP + 4-Amino-2-methyl-5-(phosphooxymethyl)pyrimidine <=> ADP + 4-Amino-5-hydroxymethyl-2-methylpyrimidine diphosphate (R04509, EC 2.7.4.7). Catalysed by hydroxymethylpyrimidine/phosphomethylpyrimidine kinase: MIZ01_0040.
8) 4-Amino-5-hydroxymethyl-2-methylpyrimidine diphosphate + 2-(2-Carboxy-4-methylthiazol-5-yl)ethyl phosphate => Thiamin monophosphate. 4-Amino-5-hydroxymethyl-2-methylpyrimidine diphosphate + 2-(2-Carboxy-4-methylthiazol-5-yl)ethyl phosphate <=> Thiamin monophosphate + Diphosphate + CO2 (R10712, EC 2.5.1.3). Catalysed by thiamine-phosphate pyrophosphorylase: MIZ01_0039.
9) Thiamin monophosphate => Thiamin diphosphate. ATP + Thiamin monophosphate <=> ADP + Thiamin diphosphate (R00617, EC 2.7.4.16). Catalysed by thiamine-monophosphate kinase: MIZ01_0584.

[Thiamine salvage pathway, HMP/HET => TMP (module M00899, partly present)]
1) 5-(2-Hydroxyethyl)-4-methylthiazole => 4-Methyl-5-(2-phosphooxyethyl)thiazole. Reaction R04448. No gene is listed for this step.
2) New starting compound: 4-Amino-5-hydroxymethyl-2-methylpyrimidine => 4-Amino-2-methyl-5-(phosphooxymethyl)pyrimidine. ATP + 4-Amino-5-hydroxymethyl-2-methylpyrimidine <=> ADP + 4-Amino-2-methyl-5-(phosphooxymethyl)pyrimidine (R03471, EC 2.7.1.49). Catalysed by hydroxymethylpyrimidine/phosphomethylpyrimidine kinase: MIZ01_0040.
3) 4-Amino-2-methyl-5-(phosphooxymethyl)pyrimidine => 4-Amino-5-hydroxymethyl-2-methylpyrimidine diphosphate. Reaction R04509 (MIZ01_0040), as in step 7 of module M00895.
4) 4-Amino-5-hydroxymethyl-2-methylpyrimidine diphosphate + 4-Methyl-5-(2-phosphooxyethyl)thiazole => Thiamin monophosphate. 4-Amino-5-hydroxymethyl-2-methylpyrimidine diphosphate + 4-Methyl-5-(2-phosphooxyethyl)thiazole <=> Diphosphate + Thiamin monophosphate (R03223, EC 2.5.1.3). Catalysed by thiamine-phosphate pyrophosphorylase: MIZ01_0039.

[Further reactions]
- Thiamin monophosphate => Thiamine. Thiamin monophosphate + H2O <=> Thiamine + Orthophosphate (R02135, EC 3.1.3.100). Catalysed by ribosome biogenesis GTPase / thiamine phosphate phosphatase: MIZ01_0970, MIZ01_1751.
- Thiamin diphosphate => Thiamin monophosphate. Thiamin diphosphate + H2O <=> Thiamin monophosphate + Orthophosphate (R00615, EC 3.6.1.-). Catalysed by ribosome biogenesis GTPase / thiamine phosphate phosphatase: MIZ01_0970, MIZ01_1751.
- Thiamin diphosphate => Thiamin triphosphate. Thiamin diphosphate + ADP <=> Thiamin triphosphate + AMP (R11319, EC 2.7.4.3). Catalysed by adenylate kinase: MIZ01_1151.
- D-Glyceraldehyde 3-phosphate + Pyruvate => 1-Deoxy-D-xylulose 5-phosphate. Pyruvate + D-Glyceraldehyde 3-phosphate <=> 1-Deoxy-D-xylulose 5-phosphate + CO2 (R05636, EC 2.2.1.7). Catalysed by 1-deoxy-D-xylulose-5-phosphate synthase: MIZ01_0641.
- [Enzyme]-cysteine + L-Cysteine => [Enzyme]-S-sulfanylcysteine. [Enzyme]-cysteine + L-Cysteine <=> [Enzyme]-S-sulfanylcysteine + L-Alanine (R07460, EC 2.8.1.7). Catalysed by cysteine desulfurase: MIZ01_0759, MIZ01_2008.

[Compounds on the reference map, across all species]
NAD+; Pyridoxal phosphate; Pyruvate; Glycine; Thiamin diphosphate; L-Tyrosine; L-Cysteine; D-Glyceraldehyde 3-phosphate; Thiamine; Thiamin monophosphate; 4-Amino-5-hydroxymethyl-2-methylpyrimidine; Thiamine acetic acid; Thiamin triphosphate; Aminoimidazole ribotide; 5-(2-Hydroxyethyl)-4-methylthiazole; 4-Methyl-5-(2-phosphooxyethyl)thiazole; 4-Amino-2-methyl-5-(phosphooxymethyl)pyrimidine; 4-Amino-5-hydroxymethyl-2-methylpyrimidine diphosphate; Thiamine aldehyde; 1-Deoxy-D-xylulose 5-phosphate; Iminoglycine; Sulfur-carrier protein; [Enzyme]-cysteine; [Enzyme]-S-sulfanylcysteine; Adenylyl-[sulfur-carrier protein]; Thiocarboxy-[sulfur-carrier protein]; N-Formyl-4-amino-5-aminomethyl-2-methylpyrimidine; 2-[(2R,5Z)-2-Carboxy-4-methylthiazol-5(2H)-ylidene]ethyl phosphate; 2-(2-Carboxy-4-methylthiazol-5-yl)ethyl phosphate; 4-Amino-5-aminomethyl-2-methylpyrimidine; ADP-5-ethyl-4-methylthiazole-2-carboxylate

[Related pathways]
- Glycolysis / Gluconeogenesis; Purine metabolism; Glycine, serine and threonine metabolism; Cysteine and methionine metabolism; Phenylalanine, tyrosine and tryptophan biosynthesis; Vitamin B6 metabolism
